Organism: Elaeis guineensis
Source: MapMan bin assignment (PLAZA 5.0)

Genes assigned to this bin (3):
- p5.00_sc00005_p0266
- p5.00_sc20619_p0001
- p5.00_sc00020_p0111

MapMan bin: Solute transport > primary active transport > V-type ATPase complex > peripheral V1 subcomplex > subunit A
Identifier: 24.1.1.2.1
Parent bin: Solute transport > primary active transport > V-type ATPase complex > peripheral V1 subcomplex
